Organism: Triticum dicoccoides
Source: MapMan bin assignment (PLAZA 5.0)

Genes assigned to this bin (4):
- LOC119323369 (ubiquitin carboxyl-terminal hydrolase 23-like)
- LOC119329348 (ubiquitin carboxyl-terminal hydrolase 23-like)
- LOC119336883 (ubiquitin carboxyl-terminal hydrolase 23-like)
- TRIDC6AG053590

MapMan bin: Protein homeostasis > ubiquitin-proteasome system > ubiquitin-fold protein deconjugation > ubiquitin deconjugation > UBP deubiquitinase activities > deubiquitinase (UBP23)
Identifier: 19.2.3.1.1.8
Parent bin: Protein homeostasis > ubiquitin-proteasome system > ubiquitin-fold protein deconjugation > ubiquitin deconjugation > UBP deubiquitinase activities
